Pathway: Valine, leucine and isoleucine biosynthesis - Rhizobium indicum
KEGG pathway rii00290
Organism: Rhizobium indicum (Prokaryotes > Bacteria > Alphaproteobacteria > Rhizobium)
Projected from a reference pathway through KEGG orthologs, so not all of it need apply to this organism.
Class: Metabolism > Amino acid metabolism

Valine/isoleucine biosynthesis, pyruvate => valine / 2-oxobutanoate => isoleucine (module M00019, complete in this genome)
Step 1: Pyruvate => (S)-2-Acetolactate. (S)-2-Acetolactate + CO2 <=> 2 Pyruvate (R00226, EC 2.2.1.6). Catalysed by acetolactate synthase I/II/III large subunit: ilvB (FFM53_001385), FFM53_020710, FFM53_021660, FFM53_025340, FFM53_027105, FFM53_027765, FFM53_032785; acetolactate synthase I/III small subunit: ilvN (FFM53_021665).
Step 2: (S)-2-Acetolactate <=> 3-Hydroxy-3-methyl-2-oxobutanoic acid (R05071, EC 1.1.1.86). Catalysed by ketol-acid reductoisomerase: ilvC (FFM53_021870).
Step 3: 3-Hydroxy-3-methyl-2-oxobutanoic acid <=> (R)-2,3-Dihydroxy-3-methylbutanoate. (R)-2,3-Dihydroxy-3-methylbutanoate + NADP+ <=> 3-Hydroxy-3-methyl-2-oxobutanoic acid + NADPH + H+ (R04440, EC 1.1.1.86). Catalysed by ketol-acid reductoisomerase: ilvC.
Alternative to steps 2-3: (S)-2-Acetolactate => (R)-2,3-Dihydroxy-3-methylbutanoate. (R)-2,3-Dihydroxy-3-methylbutanoate + NADP+ <=> (S)-2-Acetolactate + NADPH + H+ (R04439, EC 1.1.1.86). Catalysed by ketol-acid reductoisomerase: ilvC.
Step 4: (R)-2,3-Dihydroxy-3-methylbutanoate => 3-Methyl-2-oxobutanoic acid. (R)-2,3-Dihydroxy-3-methylbutanoate <=> 3-Methyl-2-oxobutanoic acid + H2O (R04441, EC 4.2.1.9). Catalysed by dihydroxy-acid dehydratase: ilvD (FFM53_003765).
Step 5: 3-Methyl-2-oxobutanoic acid => L-Valine. L-Valine + 2-Oxoglutarate <=> 3-Methyl-2-oxobutanoic acid + L-Glutamate (R01214, EC 2.6.1.42). Catalysed by branched-chain amino acid aminotransferase: FFM53_006440, FFM53_021905.
Step 6: New starting compound: 2-Oxobutanoate => (S)-2-Aceto-2-hydroxybutanoate. Pyruvate + 2-Oxobutanoate <=> (S)-2-Aceto-2-hydroxybutanoate + CO2 (R08648, EC 2.2.1.6). Catalysed by acetolactate synthase I/II/III large subunit: ilvB, FFM53_020710, FFM53_021660, FFM53_025340, FFM53_027105, FFM53_027765, FFM53_032785; acetolactate synthase I/III small subunit: ilvN.
Step 7: (S)-2-Aceto-2-hydroxybutanoate <=> (R)-3-Hydroxy-3-methyl-2-oxopentanoate (R05069, EC 1.1.1.86). Catalysed by ketol-acid reductoisomerase: ilvC.
Step 8: (R)-3-Hydroxy-3-methyl-2-oxopentanoate <=> (R)-2,3-Dihydroxy-3-methylpentanoate. (R)-2,3-Dihydroxy-3-methylpentanoate + NADP+ <=> (R)-3-Hydroxy-3-methyl-2-oxopentanoate + NADPH + H+ (R05068, EC 1.1.1.86). Catalysed by ketol-acid reductoisomerase: ilvC.
Step 9: (R)-2,3-Dihydroxy-3-methylpentanoate => (S)-3-Methyl-2-oxopentanoic acid. (R)-2,3-Dihydroxy-3-methylpentanoate <=> (S)-3-Methyl-2-oxopentanoic acid + H2O (R05070, EC 4.2.1.9). Catalysed by dihydroxy-acid dehydratase: ilvD.
Step 10: (S)-3-Methyl-2-oxopentanoic acid => L-Isoleucine. L-Isoleucine + 2-Oxoglutarate <=> (S)-3-Methyl-2-oxopentanoic acid + L-Glutamate (R02199, EC 2.6.1.42). Catalysed by branched-chain amino acid aminotransferase: FFM53_006440, FFM53_021905.

Leucine biosynthesis, 2-oxoisovalerate => 2-oxoisocaproate (module M00432, complete in this genome)
Step 1: 3-Methyl-2-oxobutanoic acid + Acetyl-CoA => alpha-Isopropylmalate. alpha-Isopropylmalate + CoA <=> Acetyl-CoA + 3-Methyl-2-oxobutanoic acid + H2O (R01213, EC 2.3.3.13). Catalysed by 2-isopropylmalate synthase: FFM53_005320, leuA (FFM53_019500).
Step 2: alpha-Isopropylmalate <=> (2R,3S)-3-Isopropylmalate. alpha-Isopropylmalate <=> 2-Isopropylmaleate + H2O (R03968, EC 4.2.1.33). Catalysed by 3-isopropylmalate/(R)-2-methylmalate dehydratase large subunit: leuC (FFM53_014235); 3-isopropylmalate/(R)-2-methylmalate dehydratase small subunit: leuD (FFM53_013510). Then: (2R,3S)-3-Isopropylmalate <=> 2-Isopropylmaleate + H2O (R04001, EC 4.2.1.33). Catalysed by 3-isopropylmalate/(R)-2-methylmalate dehydratase large subunit: leuC; 3-isopropylmalate/(R)-2-methylmalate dehydratase small subunit: leuD.
Step 3: (2R,3S)-3-Isopropylmalate => 4-Methyl-2-oxopentanoate. (2R,3S)-3-Isopropylmalate + NAD+ <=> (2S)-2-Isopropyl-3-oxosuccinate + NADH + H+ (R04426, EC 1.1.1.85). Catalysed by 3-isopropylmalate dehydrogenase: leuB (FFM53_013500). Then: 4-Methyl-2-oxopentanoate + CO2 <=> (2S)-2-Isopropyl-3-oxosuccinate (R01652). Non-enzymatic.

Isoleucine biosynthesis, pyruvate => 2-oxobutanoate (module M00535, partly present)
Step 1: Pyruvate => (R)-2-Methylmalate. Reaction R07399. No gene is listed for this step.
Step 2: (R)-2-Methylmalate => 2-Methylmaleate. (R)-2-Methylmalate <=> 2-Methylmaleate + H2O (R03896, EC 4.2.1.35). Catalysed by 3-isopropylmalate/(R)-2-methylmalate dehydratase large subunit: leuC; 3-isopropylmalate/(R)-2-methylmalate dehydratase small subunit: leuD.
Step 3: 2-Methylmaleate => D-erythro-3-Methylmalate. 2-Methylmaleate + H2O <=> D-erythro-3-Methylmalate (R03898, EC 4.2.1.35). Catalysed by 3-isopropylmalate/(R)-2-methylmalate dehydratase large subunit: leuC; 3-isopropylmalate/(R)-2-methylmalate dehydratase small subunit: leuD.
Step 4: D-erythro-3-Methylmalate => 2-Oxobutanoate. 2-Oxobutanoate + CO2 + NADH + H+ <=> D-erythro-3-Methylmalate + NAD+ (R00994, EC 1.1.1.85). Catalysed by 3-isopropylmalate dehydrogenase: leuB.

Further reactions
L-Threonine => 2-Oxobutanoate. L-Threonine <=> 2-Oxobutanoate + Ammonia (R00996, EC 4.3.1.19). Catalysed by threonine dehydratase: ilvA (FFM53_003430), FFM53_008370, FFM53_016940; L-serine/L-threonine ammonia-lyase: FFM53_013505.
L-Leucine <=> 4-Methyl-2-oxopentanoate. L-Leucine + 2-Oxoglutarate <=> 4-Methyl-2-oxopentanoate + L-Glutamate (R01090, EC 2.6.1.42). Catalysed by branched-chain amino acid aminotransferase: FFM53_006440, FFM53_021905.

Modules complete in this genome
Valine/isoleucine biosynthesis, pyruvate => valine / 2-oxobutanoate => isoleucine (M00019)
Isoleucine biosynthesis, threonine => 2-oxobutanoate => isoleucine (M00570)
Leucine biosynthesis, 2-oxoisovalerate => 2-oxoisocaproate (M00432)
